Protoheme biosynthesis in Xylaria multiplex

Class: Porphyrin-containing compound metabolism. Proteins placed by automatic annotation (unreviewed entries).

Other members. Genes: GQX73_g1893 (A0A7C8NBY4)
